MapMan bin: Cytoskeleton organisation > microtubular network > microtubule dynamics > cortical microtubule organisation
Species: Oryza sativa Japonica Group
Database: MapMan bin assignment (MapMan store resource 541)
Identifier: 20.1.5.5
Parent bin: Cytoskeleton organisation > microtubular network > microtubule dynamics
Child terms with annotated genes: Cytoskeleton organisation > microtubular network > microtubule dynamics > cortical microtubule organisation > Exocyst complex recruiting factor (VETH) (3); Cytoskeleton organisation > microtubular network > microtubule dynamics > cortical microtubule organisation > regulatory protein (CORD) (6); Cytoskeleton organisation > microtubular network > microtubule dynamics > cortical microtubule organisation > regulatory protein (IPGA) (2)

Cytoskeleton organisation > microtubular network > microtubule dynamics > cortical microtubule organisation > Exocyst complex recruiting factor (VETH) (3):
- LOC4351614 (filament-like plant protein 3)
- LOC112936920 (filament-like plant protein)
- LOC4343329 (filament-like plant protein 3)

Cytoskeleton organisation > microtubular network > microtubule dynamics > cortical microtubule organisation > regulatory protein (CORD) (6):
- LOC4331838 (nucleolin 2)
- LOC4343761 (uncharacterized LOC4343761)
- LOC4346193 (uncharacterized LOC4346193)
- LOC4347582 (uncharacterized LOC4347582)
- LOC4349628 (uncharacterized LOC4349628)
- LOC4351351 (uncharacterized LOC4351351)

Cytoskeleton organisation > microtubular network > microtubule dynamics > cortical microtubule organisation > regulatory protein (IPGA) (2):
LOC4325372, LOC4339678
